Organism: Cynara cardunculus var. scolymus

Inferred computationally, by protein orthology, from the curated rice pathway; names of forms and residue numbers follow that pathway's proteins.

Steps (the source gives no order; links and order are inferred where one step's product is used by another):

(1) FAD+propionyl-CoA->FADH2+Aacrylyl-CoA
Inputs: FAD + PROP-CoA
Outputs: FADH2 + acryloyl-CoA
Compartment: mitochondrial matrix
Catalysed by: acyl-CoA dehydrogenase, oxidoreductase activity, acting on the CH-CH group of donors (EC 1.3)
Where:
  PROP-CoA = propionyl-CoA(4-)
  acyl-CoA dehydrogenase = any of Ccrd_005733, Ccrd_010142
Followed by: step 2

(2) acrylyl-CoA+H2O->3-hydroxypropionyl-CoA
Inputs: acryloyl-CoA + H2O
Outputs: 3-hydroxypropionyl-CoA
Compartment: mitochondrial matrix
Catalysed by: Ccrd_026180, enoyl-CoA hydratase activity (EC 4.2.1.17)
Where:
  3-hydroxypropionyl-CoA = 3-hydroxypropanoyl-CoA

Members (3): Ccrd_005733, Ccrd_010142, Ccrd_026180

Name of the pathway: Beta-alanine biosynthesis II
Plant Reactome R-CCD-1119445; GO: obsolete beta-alanine biosynthetic process via 3-hydroxypropionate (GO:0033395)

Parent pathway: Amino acid biosynthesis